Organism: Burkholderia mayonis. Proteins placed by automatic annotation (unreviewed entries).

Member: thymidylate synthase (EC 2.1.1.45). Genes: thyA (WS70_12405, A0A1B4FFX1)
  dUMP + (6R)-5,10-methylene-5,6,7,8-tetrahydrofolate = 7,8-dihydrofolate + dTMP [RHEA:12104]

Pathway: dTTP biosynthesis (pyrimidine metabolism) in Burkholderia mayonis.
